Amino sugar and nucleotide sugar metabolism in Pantoea conspicua
Subsystem of 472705.4 (emmamglass/ProbioticsAndWomensHealth), a genome-scale metabolic model of Pantoea conspicua. It holds 21 reactions and 29 genes.
The model file names no subsystems; reactions are grouped by the subsystem or pathway that their identifiers have in BiGG, VMH, KEGG or MetaCyc, so a group may be only a fragment of its pathway.
The model names genes by KEGG entries, such as pagc:BEE12_07780. These are probably homologs, not this organism's own genes.

1. UDP-N-acetylmuramate:NADP+ oxidoreductase (rxn02285_c), EC 1.1.1.158, 1.3.1.98
   UDP-MurNAc + NADP <=> UDP-N-acetylglucosamine enolpyruvate + NADPH + H+  (cytosol)
   Genes: pagc:BEE12_07780

2. UDP-N-acetylmuramate:NADP+ oxidoreductase (rxn02284_c), EC 1.1.1.158, 1.3.1.98
   UDP-MurNAc + NAD <=> NADH + H+ + UDP-N-acetylglucosamine enolpyruvate  (cytosol)
   Genes: pagc:BEE12_07780

3. rxn07474 (rxn07474_c), EC 2.6.1.87, 2.6.1.92
   UDP-L-Ara4O + L-Glutamate <=> UDP-L-Ara4N + 2-Oxoglutarate  (cytosol)
   Genes: drs:DEHRE_13200

4. Udp-4-Deoxy-4-Formamido-L-Arabinose:Undecaprenyl-Phosphate 4-Deoxy-4-Formamido-L-Arabinosyltransferase (rxn07476_c), EC 2.4.2.-, 2.7.8.30
   UDP-L-Ara4FN + H+ + Undecaprenylphosphate <=> Undecaprenyl phosphate alpha-L-Ara4FN + UDP  (cytosol)
   Genes: splb:SFPGR_04690 or acii:C4901_01075

5. chitobiose N-acetylglucosaminohydrolase (rxn15005_c), EC 3.2.1.52
   Chitobiose + H2O <=> 2 N-Acetyl-beta-D-glucosamine  (cytosol)
   Genes: pagc:BEE12_09405 or abra:BN85314460 or pagc:BEE12_12885 or pva:Pvag_0909 or pagg:AL522_10420 or gdj:Gdia_1396 or aaxa:NCTC10138_00181

6. Protein-N(pai)-phosphohistidine:sugar N(pai)-phosphotransferase (rxn15535_c), EC 2.7.1.69
   N-Acetyl-beta-D-glucosamine + Protein N-pros-phosphohistidine <=> N-Acetyl-D-glucosamine 6-phosphate + Protein histidine  (cytosol)
   Genes: pagc:BEE12_12400

7. N-Acetyl-D-glucosamine 6-phosphate 2-epimerase (rxn01506_c), EC 5.1.3.9
   N-Acetyl-D-glucosamine 6-phosphate <=> N-Acetylmannosamine 6-phosphate  (cytosol)
   Genes: lbo:LBWT_22030 or len:LEP3755_23670

8. N-Acetylmuramate 6-Phosphate Hydro-Lyase (N-Acetyl-D-Glucosamine 6-Phosphate Forming) (rxn15745_c), EC 4.2.1.126
   2-acetamido-3-O-[(1R)-1-carboxylatoethyl]-2-deoxy-6-O-phosphonato-beta-D-glucopyranose + H2O <=> D-Lactate + N-Acetyl-D-glucosamine 6-phosphate  (cytosol)
   Genes: pva:Pvag_3551

9. N-Acetyl-D-glucosamine-6-phosphate amidohydrolase (rxn01484_c), EC 3.5.1.25
   H2O + N-Acetyl-D-glucosamine 6-phosphate <=> Acetate + D-Glucosamine phosphate  (cytosol)
   Genes: pey:EE896_13945 or mlac:CP520_01435

10. D-Glucosamine-6-Phosphate Aminohydrolase (Ketol Isomerizing) (rxn15061_c), EC 3.5.99.6
   D-Glucosamine phosphate + H2O <=> NH3 + 6-O-phosphonato-beta-D-fructofuranose  (cytosol)
   Genes: pva:Pvag_0520

11. Phosphoglucosamine Mutase (rxn32450_c), EC 5.4.2.10
   D-Glucosamine phosphate <=> D-Glucosamine1-phosphate  (cytosol)
   Genes: pagc:BEE12_09275

12. Glucosamine-1-Phosphate N-Acetyltransferase (rxn30020_c), EC 2.3.1.157
   D-Glucosamine1-phosphate + Acetyl-CoA => CoA + H+ + N-Acetyl-D-glucosamine1-phosphate  (cytosol)
   Genes: pagg:AL522_04470

13. Udp-N-Acetylglucosamine Diphosphorylase (rxn30068_c), EC 2.7.7.23
   N-Acetyl-D-glucosamine1-phosphate + UTP <=> PPi + UDP-N-acetylglucosamine  (cytosol)
   Genes: pagg:AL522_04470

14. Phosphoenolpyruvate:Udp-N-Acetyl-D-Glucosamine 1-Carboxyvinyl-Transferase (rxn00461_c), EC 2.5.1.7
   UDP-N-acetylglucosamine + Phosphoenolpyruvate => UDP-N-acetylglucosamine enolpyruvate + Phosphate  (cytosol)
   Genes: pagc:BEE12_09145 or mpli:E1742_16830

15. UDP-N-acetyl-D-glucosamine 2-epimerase (rxn00297_c), EC 5.1.3.14
   UDP-N-acetylglucosamine <=> UDP-N-acetyl-D-mannosamine  (cytosol)
   Genes: pagc:BEE12_07440

16. UDP-N-acetyl-D-mannosamine:NAD+ 1-oxidoreductase (rxn02377_c), EC 1.1.1.-, 1.1.1.336
   UDP-N-acetyl-D-mannosamine + H2O + 2 NAD <=> UDP-N-acetyl-D-mannosaminouronate + 2 NADH + 3 H+  (cytosol)
   Genes: pagc:BEE12_07445

17. Glucosamine-Phosphate N-Acetyltransferase (rxn33205_c), EC 2.3.1.4
   Acetyl-CoA + D-Glucosamine phosphate => CoA + H+ + N-Acetyl-D-glucosamine 6-phosphate  (cytosol)
   Genes: csy:CENSYa_0434

18. Atp:D-Glucosamine 6-Phosphotransferase (rxn31936_c), EC 2.7.1.1, 2.7.1.8
   GLUM + ATP <=> ADP + H+ + D-Glucosamine phosphate  (cytosol)
   Genes: pagc:BEE12_08435

19. Protein-N(pai)-phosphohistidine:sugar N(pai)-phosphotransferase (rxn15746_c), EC 2.7.1.69
   N-Acetylmuramate + Protein N-pros-phosphohistidine <=> 2-acetamido-3-O-[(1R)-1-carboxylatoethyl]-2-deoxy-6-O-phosphonato-beta-D-glucopyranose + Protein histidine  (cytosol)
   Genes: pagc:BEE12_08285 or pva:Pvag_2205

20. CDP-4-dehydro-3,6-dideoxy-D-glucose:NAD+ 3-oxydoreductase (rxn02432_c), EC 1.17.1.1
   CDP-4-dehydro-3,6-dideoxy-D-glucose + H2O + NAD <=> CDP-4-dehydro-6-deoxy-D-glucose + NADH + H+  (cytosol)
   Genes: ymo:HRD69_10850

21. CDP-4-dehydro-3,6-dideoxy-D-glucose:NADP+ 3-oxydoreductase (rxn02433_c), EC 1.17.1.1
   H2O + NADP + CDP-4-dehydro-3,6-dideoxy-D-glucose <=> NADPH + H+ + CDP-4-dehydro-6-deoxy-D-glucose  (cytosol)
   Genes: ymo:HRD69_10850

Genes: lbo:LBWT_22030, len:LEP3755_23670, pagc:BEE12_07780, pva:Pvag_0520, drs:DEHRE_13200, pagg:AL522_04470, splb:SFPGR_04690, acii:C4901_01075, pagc:BEE12_09405, abra:BN85314460, pagc:BEE12_12885, pva:Pvag_0909, pagg:AL522_10420, gdj:Gdia_1396, aaxa:NCTC10138_00181, ymo:HRD69_10850, pagc:BEE12_08285, pva:Pvag_2205, pagc:BEE12_09145, mpli:E1742_16830, pagc:BEE12_12400, pagc:BEE12_09275, pva:Pvag_3551, pagc:BEE12_07445, csy:CENSYa_0434, pey:EE896_13945, mlac:CP520_01435, pagc:BEE12_07440, pagc:BEE12_08435